Organism: Malaciobacter molluscorum LMG 25693. Proteins placed by automatic annotation (unreviewed entries).

Sub-pathway: protoheme from protoporphyrin-IX
Step 1 of 1: protoporphyrin ferrochelatase (EC 4.98.1.1); coproporphyrin ferrochelatase (EC 4.99.1.9). Genes: hemH (CPU12_04880, A0A2G1DJU9)
  heme b + 2 H(+) = protoporphyrin IX + Fe(2+) [RHEA:22584]
  Fe-coproporphyrin III + 2 H(+) = coproporphyrin III + Fe(2+) [RHEA:49572]

Pathway: protoheme biosynthesis (porphyrin-containing compound metabolism) in Malaciobacter molluscorum LMG 25693.
